Ether lipid metabolism - Burkholderia cepacia DDS 7H-2
KEGG pathway bced00565
Organism: Burkholderia cepacia DDS 7H-2 (Prokaryotes > Bacteria > Betaproteobacteria > Burkholderia)
Projected from a reference pathway through KEGG orthologs, so not all of it need apply to this organism.
Class: Metabolism > Lipid metabolism

## Reactions
  O-1-Alk-1-enyl-2-acyl-sn-glycero-3-phosphoethanolamine => 1-Alkenyl-2-acylglycerol. O-1-Alk-1-enyl-2-acyl-sn-glycero-3-phosphoethanolamine + H2O <=> 1-Alkenyl-2-acylglycerol + Ethanolamine phosphate (R07381, EC 3.1.4.3). Catalysed by phospholipase C: DM42_1809, DM42_3615, DM42_4744, DM42_5264, DM42_5553, DM42_556.
  Acylglycerone phosphate => O-Alkylglycerone phosphate. Acylglycerone phosphate + Long-chain alcohol <=> O-Alkylglycerone phosphate + Long-chain acid anion (R04311, EC 2.5.1.26). Catalysed by alkyldihydroxyacetonephosphate synthase: DM42_3986.
